Two-component system - Aequorivita iocasae
KEGG pathway aic02020
Organism: Aequorivita iocasae (Prokaryotes > Bacteria > Bacteroidota > Aequorivita)
Projected from a reference pathway through KEGG orthologs, so not all of it need apply to this organism.
Class: Environmental Information Processing > Signal transduction

[Interactions and regulation (reference wiring, genes placed by orthology)]
Orthophosphate is linked to JK629_15310 [phoR]/JK629_03375 [phoR] (relation type not given).
JK629_15310 [phoR]/JK629_03375 [phoR] activates JK629_03380 [phoB1] by phosphorylation.
JK629_03380 [phoB1] induces expression of JK629_02590 [ALP].

[Genes]
JK629_15310: HAMP domain-containing histidine kinase [K07636; EC 2.7.13.3]
JK629_03375: sensor histidine kinase [K07636; EC 2.7.13.3]
JK629_03380: response regulator transcription factor [K07658]
JK629_02590: alkaline phosphatase [K01077; EC 3.1.3.1]
JK629_01740: efflux RND transporter periplasmic adaptor subunit [K07798]
JK629_07340: efflux RND transporter periplasmic adaptor subunit [K07798]
JK629_01735: efflux RND transporter permease subunit [K07787]
JK629_07295: efflux RND transporter permease subunit [K07787]
JK629_00350: COX15/CtaA family protein [K02259; EC 1.17.99.9]
dnaA (JK629_00005): chromosomal replication initiator protein DnaA [K02313]
JK629_13240: M15 family metallopeptidase [K08641; EC 3.4.13.22]
JK629_03685: response regulator transcription factor [K07684]
JK629_07365: P-II family nitrogen regulator [K04751]
JK629_01070: glutamine synthetase III [K01915; EC 6.3.1.2]
JK629_03555: sigma-54-dependent Fis family transcriptional regulator [K07713]
JK629_13010: acetyl-CoA C-acyltransferase [K00626; EC 2.3.1.9]
rpoN (JK629_06095): RNA polymerase factor sigma-54 [K03092]
JK629_13290: glutaminase [K01425; EC 3.5.1.2]
ccoN (JK629_10840): cytochrome-c oxidase, cbb3-type subunit I [K15862; EC 7.1.1.9]
JK629_10845: CcoQ/FixQ family Cbb3-type cytochrome c oxidase assembly chaperone [K00407]
JK629_10850: c-type cytochrome [K00406]
JK629_06585: TolC family protein [K12340]
JK629_06010: TolC family protein [K12340]
JK629_11900: polysaccharide biosynthesis/export family protein [K01991]
JK629_00665: polysaccharide biosynthesis/export family protein [K01991]
JK629_00010: low molecular weight phosphotyrosine protein phosphatase [K25307; EC 3.1.3.48]
JK629_11905: polysaccharide biosynthesis tyrosine autokinase [K16692; EC 2.7.10.3]
JK629_00660: polysaccharide biosynthesis tyrosine autokinase [K16692; EC 2.7.10.3]
wecB (JK629_04815): UDP-N-acetylglucosamine 2-epimerase (non-hydrolyzing) [K01791; EC 5.1.3.14]
